# Protein translocation > nucleus > nucleocytoplasmic transport > cargo receptor activities > import karyopherin (SAD2/EMA1)

Organism: Anthoceros agrestis
Source: MapMan bin assignment (PLAZA 5.0)

Genes assigned to this bin (1):
- AagrBONN_evm.TU.Sc2ySwM_344.2799

Identifier: 23.5.1.2.8
Parent bin: Protein translocation > nucleus > nucleocytoplasmic transport > cargo receptor activities
